Organism: Callipepla squamata. Proteins placed by automatic annotation (unreviewed entries).

Sub-pathway: 5-aminolevulinate from glycine
Step 1 of 1: 5-aminolevulinate synthase (EC 2.3.1.37). Genes: ASZ78_006914 (A0A226MSA2)
  succinyl-CoA + glycine + H(+) = 5-aminolevulinate + CO2 + CoA [RHEA:12921]

Sub-pathway: coproporphyrinogen-III from 5-aminolevulinate
Step 1 of 4: porphobilinogen synthase (EC 4.2.1.24). Genes: ASZ78_011620 (A0A226NFW2)
  2 5-aminolevulinate = porphobilinogen + 2 H2O + H(+) [RHEA:24064]
Step 2 of 4: hydroxymethylbilane synthase (EC 2.5.1.61). Genes: ASZ78_015489 (A0A226ML45)
  4 porphobilinogen + H2O = hydroxymethylbilane + 4 NH4(+) [RHEA:13185]
Step 3 of 4: uroporphyrinogen-III synthase (EC 4.2.1.75). Genes: ASZ78_014967 (A0A226N5T3)
  hydroxymethylbilane = uroporphyrinogen III + H2O [RHEA:18965]
Step 4 of 4: uroporphyrinogen decarboxylase (EC 4.1.1.37). Genes: ASZ78_000451 (A0A226NM07)
  uroporphyrinogen III + 4 H(+) = coproporphyrinogen III + 4 CO2 [RHEA:19865]
  uroporphyrinogen I + 4 H(+) = coproporphyrinogen I + 4 CO2 [RHEA:31239]

Not placed at a step:
Other members. Genes: ASZ78_015099 (A0A226MP76)

Pathway: protoporphyrin-IX biosynthesis (porphyrin-containing compound metabolism) in Callipepla squamata.
